Polypeptide chain elongation in Comamonas aquatica DA1877

Class: Protein biosynthesis. Proteins placed by automatic annotation (unreviewed entries).

Other members. Genes: efp (AX13_11760, A0A014MA66)
